Reactions with no subsystem in Zunongwangia profunda SM A87 SMA 87
Subsystem of EMBL GEMs Zunongwangia profunda SM A87 SMA 87, a genome-scale metabolic model of Zunongwangia profunda SM A87 SMA 87. It holds 17 reactions and 15 genes.

- Arsenate + Reduced thioredoxin -> Arsenite + H2O + Oxidized thioredoxin in the cytosol. Arsenate reductase (thioredoxin) (EC 1.20.4.4), encoded by WP_041579513.1.
- 4-Carboxymuconolactone -> CO2 + H+ + 5-Oxo-4,5-dihydrofuran-2-acetate in the cytosol. 4 carboxymuconolactone decarboxylase (EC 4.1.1.44), encoded by WP_013070629.1.
- O-Acetyl-L-serine + Thiosulfate -> Acetate + S-Sulfo-L-cysteine in the cytosol. CYSS2 (EC 2.5.1.47), encoded by WP_013071504.1.
- L-Glutamate + Mercaptopyruvate -> 2-Oxoglutarate + L-Cysteine in the cytosol. Cysteine transaminase irreversible (EC 2.6.1.3), encoded by WP_013073134.1.
- 0.000215957 10-Formyltetrahydrofolate + 0.497466 L-Alanine + 0.000215957 S-Adenosyl-L-methionine + 0.286451 L-Arginine + 0.233442 L-Asparagine + 0.233442 L-Aspartate + 52.4155 ATP + 0.00504062 Calcium + 0.00504062 Chloride + 0.000557809 Coenzyme A + 9.68419e-05 Co2+ + 0.129292 CTP + 0.000686609 Cu2+ + 0.0886878 L-Cysteine + 0.0253397 DATP + 0.0261638 DCTP + 0.0261638 DGTP + 0.0253397 DTTP + 0.000215957 Flavin adenine dinucleotide oxidized + 0.00650293 Fe2+ + 0.00756142 Fe3+ + 0.254849 L-Glutamine + 0.254849 L-Glutamate + 0.59329 Glycine + 0.208303 GTP + 47.0666 H2O + 0.0917461 L-Histidine + 0.281354 L-Isoleucine + 0.189029 Potassium + 0.436303 L-Leucine + 0.332324 L-Lysine + 0.148832 L-Methionine + 0.00840103 Magnesium + 0.000215957 5,10-Methylenetetrahydrofolate + 0.000669178 Mn2+ + 9.68419e-05 Menaquinol 8 + 0.00177318 Nicotinamide adenine dinucleotide + 0.000432883 Nicotinamide adenine dinucleotide phosphate + 0.179414 L-Phenylalanine + 0.214074 L-Proline + 0.000215957 Pyridoxal 5'-phosphate + 0.000215957 Riboflavin + 0.208977 L-Serine + 0.004201 Sulfate + 0.000215957 5,6,7,8-Tetrahydrofolate + 0.000215957 Thiamine diphosphate + 0.245675 L-Threonine + 0.0550478 L-Tryptophan + 0.133541 L-Tyrosine + 0.0968419 Undecaprenyl-diphospho-N-acetylmuramoyl-(N-acetylglucosamine)-L-ala-D-glu-meso-2,6-diaminopimeloyl-D-ala-D-ala + 0.139553 UTP + 0.409798 L-Valine + 0.000330231 Zinc -> 52.2462 ADP + 52.2462 H+ + 52.242 Phosphate + 0.749462 Diphosphate in the cytosol. Biomass reaction, no gene assigned.
- (S)-3-Hydroxydodecanoyl-CoA <-> H2O + Trans Dodec 2 enoyl CoA in the cytosol. 3 hydroxyacyl CoA dehydratase  3 hydroxydodecanoyl CoA, encoded by WP_013069775.1.
- Oxidized glutathione + 2 H2O <-> 2 Reduced glutathione + Hydrogen peroxide in the extracellular space. Glutathione peroxidase, encoded by WP_013070273.1.
- Acetoacetyl-CoA + H+ + Nicotinamide adenine dinucleotide - reduced <-> Nicotinamide adenine dinucleotide + S 3 Hydroxybutyryl CoA in the cytosol. 3 hydroxyacyl CoA dehydrogenase  acetoacetyl CoA, encoded by WP_013072643.1 or WP_041578875.1.
- S 3 Hydroxybutyryl CoA <-> Crotonoyl-CoA + H2O in the cytosol. 3 hydroxyacyl CoA dehydratase  3 hydroxybutanoyl CoA, encoded by WP_013069775.1.
- 5-Formamido-1-(5-phospho-D-ribosyl)imidazole-4-carboxamide -> H2O + IMP in the cytosol. IMP cyclohydrolase (EC 3.5.4.10), encoded by WP_013070170.1.
- (S)-2-Acetolactate + H+ + Nicotinamide adenine dinucleotide phosphate - reduced -> (R)-2,3-Dihydroxy-3-methylbutanoate + Nicotinamide adenine dinucleotide phosphate in the cytosol. Acetohydroxy acid isomeroreductase (EC 1.1.1.86), encoded by WP_041578924.1.
- Nicotinate D-ribonucleotide + Diphosphate <-> H+ + Nicotinate + 5-Phospho-alpha-D-ribose 1-diphosphate in the cytosol. Nicotinate phosphoribosyltransferase, encoded by WP_013069670.1.
- 3-Phospho-D-glycerate <-> D-Glycerate 2-phosphate in the cytosol. Phosphoglycerate mutase (EC 5.4.2.12), encoded by WP_013070460.1.
- D-Fructose -> D-Glucose in the cytosol. Xylose isomerase (EC 5.3.1.5), encoded by WP_013072411.1.
- H2O + L Cystathionine -> 2-Oxobutanoate + L-Cysteine + Ammonium in the cytosol. Cystathionine g lyase, encoded by WP_013069854.1.
- H2O + L Cystathionine -> L-Homocysteine + Ammonium + Pyruvate in the cytosol. Cystathionine b lyase, encoded by WP_013071136.1.
- L-Homocysteine + L-Serine -> H2O + L Cystathionine in the cytosol. Cystathionine b synthase, no gene assigned.

Genes: WP_041579513.1, WP_013070629.1, WP_013071504.1, WP_013073134.1, WP_013069854.1, WP_013071136.1, WP_013069775.1, WP_013070273.1, WP_013072643.1, WP_041578875.1, WP_013070170.1, WP_041578924.1, WP_013069670.1, WP_013070460.1, WP_013072411.1